Protein lipoylation via endogenous pathway in Chryseobacterium polytrichastri

Class: Protein modification. Proteins placed by automatic annotation (unreviewed entries).

Sub-pathway: protein N(6)-(lipoyl)lysine from octanoyl-[acyl-carrier-protein]
Step 1 of 2: lipoyl(octanoyl) transferase (EC 2.3.1.181). Genes: lipB (SAMN05444267_100219, A0A1M6QLW0)
  octanoyl-[ACP] + L-lysyl-[protein] = N(6)-octanoyl-L-lysyl-[protein] + holo-[ACP] + H(+) [RHEA:17665]
Step 2 of 2: lipoyl synthase (EC 2.8.1.8). Genes: lipA (SAMN05444267_102662, A0A1M7E0U8)
  [[Fe-S] cluster scaffold protein carrying a second [4Fe-4S](2+) cluster] + N(6)-octanoyl-L-lysyl-[protein] + 2 oxidized [2Fe-2S]-[ferredoxin] + 2 S-adenosyl-L-methionine + 4 H(+) = [[Fe-S] cluster scaffold protein] + N(6)-[(R)-dihydrolipoyl]-L-lysyl-[protein] + 4 Fe(3+) + 2 hydrogen sulfide + 2 5'-deoxyadenosine + 2 L-methionine + 2 reduced [2Fe-2S]-[ferredoxin] [RHEA:16585]
